Chlorella Ohadii GEM (fayazsoleymani/c_ohadii_GEM): CDP-diacylglycerol biosynthesis III
Organism: Chlorella ohadii
3 reactions and 6 genes.

- ACYL-ACP + ACYL-SN-GLYCEROL-3P => L-PHOSPHATIDATE + Acyl-carrier protein in the endoplasmicReticulum. acyl-[acp]:1-acyl-sn-glycerol-3-phosphate 2-O-acyltransferase;lysophosphatidate acyltransferase;1-acyl-sn-gylcerol-3-phosphate acyl transferase;1-acylglycerol-3-phosphate acyltransferase (EC 2.3.1.51), encoded by KAI7838407.1. KEGG R09381.
- CTP + L-PHOSPHATIDATE + H+ => CDPDIACYLGLYCEROL + diphosphate in the endoplasmicReticulum. phosphatidate cytidylyltransferase;CTP:phosphatidate cytidyltransferase;CDP-diacylglycerol synthase (EC 2.7.7.41), encoded by KAI7843445.1 or KAI7835882.1 or KAI7838586.1. KEGG R01799.
- H+ + NADH-P-OR-NOP + glycerone phosphate => NAD-P-OR-NOP + sn-glycerol 3-phosphate in the mitochondrion. glycerol-3-phosphate dehydrogenase_mitochondrion (EC 1.1.1.94), encoded by KAI7838019.1 or KAI7837256.1. KEGG R00844.